Organism: Streptomyces liangshanensis. Proteins placed by automatic annotation (unreviewed entries).

Sub-pathway: pyridoxal 5'-phosphate from pyridoxine 5'-phosphate
Step 1 of 1: pyridoxal 5'-phosphate synthase (EC 1.4.3.5). Genes: pdxH (HA039_19780, A0A6G9H9V5)
  pyridoxine 5'-phosphate + O2 = pyridoxal 5'-phosphate + H2O2 [RHEA:15149]
  pyridoxamine 5'-phosphate + O2 + H2O = pyridoxal 5'-phosphate + H2O2 + NH4(+) [RHEA:15817]

Pathway: pyridoxal 5'-phosphate salvage (cofactor metabolism) in Streptomyces liangshanensis.
